Kynu
Organism: Rattus norvegicus (translated from human by orthology)
Identifier: A0A8I6A2I1

Regulation collected from pathway and interaction resources:
- A0A0G2JSI8 regulates transcription of Kynu [HTRIdb; PMID 20610535]